Flavonoid biosynthesis in Salix brachista

Class: Secondary metabolite biosynthesis. Proteins placed by automatic annotation (unreviewed entries).

Other members. Genes: DKX38_029427 (A0A5N5IZ93), DKX38_027979 (A0A5N5J9L6), DKX38_025640 (A0A5N5JPH3), DKX38_017526 (A0A5N5KVH1), DKX38_017537 (A0A5N5KWE3), DKX38_017522 (A0A5N5KWU1), DKX38_016414 (A0A5N5L9L7), DKX38_010369 (A0A5N5MDC1), DKX38_002162 (A0A5N5NMF4)
